# Cell wall organisation > cutin and suberin > cutin polyester biosynthesis

Organism: Ananas comosus
Source: MapMan bin assignment (PLAZA 5.0)

Cell wall organisation > cutin and suberin > cutin polyester biosynthesis > lysophospholipase (BDG) (3):
LOC109724473, Aco015527, LOC109726965

Cell wall organisation > cutin and suberin > cutin polyester biosynthesis > cutin synthase (CD) (2):
LOC109707592, Aco006920

Identifier: 21.9.5
Parent bin: Cell wall organisation > cutin and suberin
Child terms with annotated genes: Cell wall organisation > cutin and suberin > cutin polyester biosynthesis > lysophospholipase (BDG) (3); Cell wall organisation > cutin and suberin > cutin polyester biosynthesis > cutin synthase (CD) (2)
